Tricarboxylic acid cycle in Linnemannia elongata AG-77

Class: Carbohydrate metabolism. Proteins placed by automatic annotation (unreviewed entries).

Sub-pathway: succinate from succinyl-CoA (ligase route)
Step 1 of 1: succinate--CoA ligase (ADP-forming) (EC 6.2.1.5). Genes: K457DRAFT_83750 (A0A197JDU4), K457DRAFT_142175 (A0A197JI80), K457DRAFT_75342 (A0A197JV50)
  succinate + ATP + CoA = succinyl-CoA + ADP + phosphate [RHEA:17661]

Sub-pathway: fumarate from succinate (eukaryal route)
Step 1 of 1: succinate dehydrogenase (EC 1.3.5.1). Genes: K457DRAFT_126381 (A0A197JWL9), K457DRAFT_132338 (A0A197KF76)
  a quinone + succinate = fumarate + a quinol [RHEA:40523]

Not placed at a step:
Other members. Genes: K457DRAFT_137981 (A0A197JVG0), K457DRAFT_69050 (A0A197K6T7)
